# Nitrogen metabolism - Corynebacterium qintianiae
KEGG pathway cqn00910
Organism: Corynebacterium qintianiae (Prokaryotes > Bacteria > Actinomycetota > Corynebacterium)
Genes are placed on KEGG's reference pathway by orthology. The organism may not use every step.
Class: Metabolism > Energy metabolism

[Reactions]
Ammonia => L-Glutamine. ATP + L-Glutamate + Ammonia <=> ADP + Orthophosphate + L-Glutamine (R00253, EC 6.3.1.2). Catalysed by glutamine synthetase: glnA (G7Y29_07535), glnA (G7Y29_07595).
L-Glutamate <=> Ammonia. L-Glutamate + NADP+ + H2O <=> 2-Oxoglutarate + Ammonia + NADPH + H+ (R00248, EC 1.4.1.4). Catalysed by glutamate dehydrogenase (NADP+): gdhA (G7Y29_06975).
CO2 => HCO3-. HCO3- + H+ <=> CO2 + H2O (R10092, EC 4.2.1.1). Catalysed by carbonic anhydrase: G7Y29_09120.
2-Nitropropane => Nitrite. Ethylnitronate + Oxygen + Reduced FMN <=> Acetaldehyde + Nitrite + FMN + H2O (R00025, EC 1.13.12.16). Catalysed by nitronate monooxygenase: G7Y29_03505.
